Pathway: Ribosome biogenesis in eukaryotes - Corynebacterium aquatimens
KEGG pathway caqm03008
Organism: Corynebacterium aquatimens (Prokaryotes > Bacteria > Actinomycetota > Corynebacterium)
Genes are placed on KEGG's reference pathway by orthology. The organism may not use every step.
Class: Genetic Information Processing > Translation

[Genes]
* rnc (CAQUA_04230): Ribonuclease 3 [K03685; EC 3.1.26.3]
* orn (CAQUA_02595): Oligoribonuclease [K13288; EC 3.1.-.-]
